A KEGG organism pathway
Organism: Staphylococcus schweitzeri (Prokaryotes > Bacteria > Bacilli > Staphylococcus)
Derived from the reference map by orthology, which does not show that the pathway is active here.

[Reaction sequence 1]
1. L-Ornithine <=> L-Glutamate 5-semialdehyde. L-Ornithine + 2-Oxoglutarate <=> L-Glutamate 5-semialdehyde + L-Glutamate (R00667, EC 2.6.1.13). Catalysed by ornithine--oxo-acid transaminase: rocD2_1 (NCTC13712_00139), rocD2_2 (NCTC13712_00902).
2. L-Glutamate 5-semialdehyde <=> (S)-1-Pyrroline-5-carboxylate. L-Glutamate 5-semialdehyde <=> (S)-1-Pyrroline-5-carboxylate + H2O (R03314). Non-enzymatic.
3. (S)-1-Pyrroline-5-carboxylate <=> L-Proline. L-Proline + NAD+ <=> (S)-1-Pyrroline-5-carboxylate + NADH + H+ (R01248, EC 1.5.1.2). Catalysed by pyrroline-5-carboxylate reductase: proC (NCTC13712_01495). Alternatively: L-Proline + NADP+ <=> (S)-1-Pyrroline-5-carboxylate + NADPH + H+ (R01251, EC 1.5.1.2). Catalysed by pyrroline-5-carboxylate reductase: proC.
4. L-Proline => (S)-1-Pyrroline-5-carboxylate. L-Proline + Quinone <=> (S)-1-Pyrroline-5-carboxylate + Hydroquinone (R01253, EC 1.5.5.2). Catalysed by proline dehydrogenase: fadM (NCTC13712_01757).

[Further reactions]
* N4-Acetylaminobutanal => 4-Acetamidobutanoate. N4-Acetylaminobutanal + NAD+ + H2O <=> 4-Acetamidobutanoate + NADH + H+ (R05050, EC 1.2.1.3). Catalysed by aldehyde dehydrogenase (NAD+): aldA (NCTC13712_00122), NCTC13712_02063.
* L-Glutamate 5-semialdehyde => L-Glutamate. L-Glutamate 5-semialdehyde + NADP+ + H2O <=> L-Glutamate + NADPH + H+ (R13148, EC 1.2.1.88). Catalysed by 1-pyrroline-5-carboxylate dehydrogenase: rocA (NCTC13712_02509).
* L-Arginine => L-Ornithine. L-Arginine + H2O <=> L-Ornithine + Urea (R00551, EC 3.5.3.1). Catalysed by arginase: arg (NCTC13712_02101).
* N(omega)-Hydroxyarginine => Nitric oxide. 2 N(omega)-Hydroxyarginine + Reduced flavodoxin + 2 Oxygen <=> 2 L-Citrulline + 2 Nitric oxide + Oxidized flavodoxin + 2 H2O (R11713, EC 1.14.14.47). Catalysed by nitric-oxide synthase, bacterial: nos (NCTC13712_01935).
* L-Arginine => N(omega)-Hydroxyarginine. 2 L-Arginine + 2 Reduced flavodoxin + 2 Oxygen <=> 2 N(omega)-Hydroxyarginine + 2 Oxidized flavodoxin + 2 H2O (R11712, EC 1.14.14.47). Catalysed by nitric-oxide synthase, bacterial: nos.
* 4-Aminobutyraldehyde => 4-Aminobutanoate. 4-Aminobutyraldehyde + NADP+ + H2O <=> 4-Aminobutanoate + NADPH + H+ (R01986, EC 1.2.1.3). Catalysed by aldehyde dehydrogenase (NAD+): aldA, NCTC13712_02063.
* 4-Aminobutyraldehyde => 4-Aminobutanoate. 4-Aminobutyraldehyde + NAD+ + H2O <=> 4-Aminobutanoate + NADH + H+ (R02549, EC 1.2.1.3). Catalysed by aldehyde dehydrogenase (NAD+): aldA, NCTC13712_02063.
* L-Glutamate 5-semialdehyde => L-Glutamate. L-Glutamate 5-semialdehyde + NAD+ + H2O <=> L-Glutamate + NADH + H+ (R00245, EC 1.2.1.88). Catalysed by 1-pyrroline-5-carboxylate dehydrogenase: rocA.
* (S)-1-Pyrroline-5-carboxylate => L-Glutamate. (S)-1-Pyrroline-5-carboxylate + NAD+ + 2 H2O <=> L-Glutamate + NADH + H+ (R00707, EC 1.2.1.88). Catalysed by 1-pyrroline-5-carboxylate dehydrogenase: rocA.
* L-1-Pyrroline-3-hydroxy-5-carboxylate => Hydroxyproline. Hydroxyproline + NAD+ <=> L-1-Pyrroline-3-hydroxy-5-carboxylate + NADH + H+ (R03291, EC 1.5.1.2). Catalysed by pyrroline-5-carboxylate reductase: proC.
* L-1-Pyrroline-3-hydroxy-5-carboxylate => Hydroxyproline. Hydroxyproline + NADP+ <=> L-1-Pyrroline-3-hydroxy-5-carboxylate + NADPH + H+ (R03293, EC 1.5.1.2). Catalysed by pyrroline-5-carboxylate reductase: proC.
* L-4-Hydroxyglutamate semialdehyde => L-erythro-4-Hydroxyglutamate. L-erythro-4-Hydroxyglutamate + NADH + H+ <=> L-4-Hydroxyglutamate semialdehyde + NAD+ + H2O (R05051, EC 1.2.1.88). Catalysed by 1-pyrroline-5-carboxylate dehydrogenase: rocA.
* L-erythro-4-Hydroxyglutamate => (4R)-4-Hydroxy-2-oxoglutarate. D-Aspartate + (4R)-4-Hydroxy-2-oxoglutarate <=> Oxaloacetate + L-erythro-4-Hydroxyglutamate (R05053, EC 2.6.1.21). Catalysed by D-alanine transaminase: dat (NCTC13712_01742).
* L-1-Pyrroline-3-hydroxy-5-carboxylate => L-erythro-4-Hydroxyglutamate. L-1-Pyrroline-3-hydroxy-5-carboxylate + NAD+ + 2 H2O <=> L-erythro-4-Hydroxyglutamate + NADH + H+ (R04444, EC 1.2.1.88). Catalysed by 1-pyrroline-5-carboxylate dehydrogenase: rocA.
* L-1-Pyrroline-3-hydroxy-5-carboxylate => L-erythro-4-Hydroxyglutamate. L-1-Pyrroline-3-hydroxy-5-carboxylate + NADP+ + 2 H2O <=> L-erythro-4-Hydroxyglutamate + NADPH + H+ (R04445, EC 1.2.1.88). Catalysed by 1-pyrroline-5-carboxylate dehydrogenase: rocA.

The pathway described above: Arginine and proline metabolism - Staphylococcus schweitzeri
KEGG pathway ssh00330
Class: Metabolism > Amino acid metabolism

[Modules complete in this genome]
* Proline degradation, proline => glutamate (M00970)
* Proline metabolism (M00972)
